A KEGG organism pathway
Organism: Shewanella zhangzhouensis (Prokaryotes > Bacteria > other Gammaproteobacteria > Shewanella)
Projected from a reference pathway through KEGG orthologs, so not all of it need apply to this organism.

[Reaction sequence 1]
Step 1: beta-D-Glucose 6-phosphate => D-Glucono-1,5-lactone 6-phosphate. beta-D-Glucose 6-phosphate + NADP+ <=> D-Glucono-1,5-lactone 6-phosphate + NADPH + H+ (R02736, EC 1.1.1.363, 1.1.1.49). Catalysed by glucose-6-phosphate 1-dehydrogenase: zwf (K0H63_10120). Alternatively: beta-D-Glucose 6-phosphate + NAD+ <=> D-Glucono-1,5-lactone 6-phosphate + NADH + H+ (R10907, EC 1.1.1.363). Catalysed by glucose-6-phosphate 1-dehydrogenase: zwf.
Step 2: D-Glucono-1,5-lactone 6-phosphate => 6-Phospho-D-gluconate. D-Glucono-1,5-lactone 6-phosphate + H2O <=> 6-Phospho-D-gluconate (R02035, EC 3.1.1.31). Catalysed by 6-phosphogluconolactonase: pgl (K0H63_10115).
Step 3: 6-Phospho-D-gluconate => D-Ribulose 5-phosphate. 6-Phospho-D-gluconate + NADP+ <=> D-Ribulose 5-phosphate + CO2 + NADPH + H+ (R01528, EC 1.1.1.44). Catalysed by 6-phosphogluconate dehydrogenase: gndA (K0H63_07325). Alternatively: 6-Phospho-D-gluconate + NAD+ <=> D-Ribulose 5-phosphate + CO2 + NADH + H+ (R10221, EC 1.1.1.343). Catalysed by 6-phosphogluconate dehydrogenase: gndA.
Step 4: D-Ribulose 5-phosphate <=> D-Xylulose 5-phosphate (R01529, EC 5.1.3.1). Catalysed by ribulose-phosphate 3-epimerase: rpe (K0H63_18405).
Step 5: From the product of step 3: D-Ribulose 5-phosphate <=> D-Ribose 5-phosphate. D-Ribose 5-phosphate <=> D-Ribulose 5-phosphate (R01056, EC 5.3.1.6). Catalysed by ribose 5-phosphate isomerase A: rpiA (K0H63_15125).
Step 6: D-Ribose 5-phosphate + D-Xylulose 5-phosphate <=> Sedoheptulose 7-phosphate + D-Glyceraldehyde 3-phosphate. Sedoheptulose 7-phosphate + D-Glyceraldehyde 3-phosphate <=> D-Ribose 5-phosphate + D-Xylulose 5-phosphate (R01641, EC 2.2.1.1). Catalysed by transketolase: tkt (K0H63_15240).
Step 7: Sedoheptulose 7-phosphate + D-Glyceraldehyde 3-phosphate <=> D-Erythrose 4-phosphate + D-Fructose 6-phosphate (R08575, EC 2.2.1.2). Catalysed by transaldolase: tal (K0H63_04965).
Step 8: D-Erythrose 4-phosphate + D-Xylulose 5-phosphate <=> D-Fructose 6-phosphate + D-Glyceraldehyde 3-phosphate. D-Fructose 6-phosphate + D-Glyceraldehyde 3-phosphate <=> D-Erythrose 4-phosphate + D-Xylulose 5-phosphate (R01067, EC 2.2.1.1). Catalysed by transketolase: tkt.
Step 9: D-Fructose 6-phosphate <=> alpha-D-Glucose 6-phosphate. alpha-D-Glucose 6-phosphate <=> D-Fructose 6-phosphate (R13199, EC 5.3.1.9). Catalysed by glucose-6-phosphate isomerase: pgi (K0H63_04960).
Step 10: alpha-D-Glucose 6-phosphate <=> beta-D-Glucose 6-phosphate (R02739, EC 5.3.1.9). Catalysed by glucose-6-phosphate isomerase: pgi.

[Reaction sequence 2]
Step 1: beta-D-Glucose 6-phosphate => D-Glucono-1,5-lactone 6-phosphate. Reaction R02736 (zwf), as in step 1 of reaction sequence 1.
Step 2: D-Glucono-1,5-lactone 6-phosphate => 6-Phospho-D-gluconate. Reaction R02035 (pgl), as in step 2 of reaction sequence 1.
Step 3: 6-Phospho-D-gluconate => 2-Dehydro-3-deoxy-6-phospho-D-gluconate. 6-Phospho-D-gluconate <=> 2-Dehydro-3-deoxy-6-phospho-D-gluconate + H2O (R02036, EC 4.2.1.12). Catalysed by phosphogluconate dehydratase: edd (K0H63_10110).
Step 4: 2-Dehydro-3-deoxy-6-phospho-D-gluconate <=> D-Glyceraldehyde 3-phosphate + Pyruvate (R05605, EC 4.1.2.14). Catalysed by 2-dehydro-3-deoxyphosphogluconate aldolase / (4S)-4-hydroxy-2-oxoglutarate aldolase: K0H63_10105.

[Further reactions]
* D-Fructose 1,6-bisphosphate <=> D-Glyceraldehyde 3-phosphate. D-Fructose 1,6-bisphosphate <=> Glycerone phosphate + D-Glyceraldehyde 3-phosphate (R01068, EC 4.1.2.13). Catalysed by fructose-bisphosphate aldolase, class II: fba (K0H63_15225).
* D-Ribose 5-phosphate <=> 5-Phospho-alpha-D-ribose 1-diphosphate. ATP + D-Ribose 5-phosphate <=> AMP + 5-Phospho-alpha-D-ribose 1-diphosphate (R01049, EC 2.7.6.1). Catalysed by ribose-phosphate pyrophosphokinase: K0H63_14235.
* D-Xylulose 5-phosphate => D-Glyceraldehyde 3-phosphate. D-Xylulose 5-phosphate + Orthophosphate <=> Acetyl phosphate + D-Glyceraldehyde 3-phosphate + H2O (R01621, EC 4.1.2.9). Catalysed by xylulose-5-phosphate/fructose-6-phosphate phosphoketolase: K0H63_04980.
* D-Fructose 1,6-bisphosphate => D-Fructose 6-phosphate. D-Fructose 1,6-bisphosphate + H2O <=> D-Fructose 6-phosphate + Orthophosphate (R00762, EC 3.1.3.11). Catalysed by fructose-1,6-bisphosphatase I: K0H63_03380.
* alpha-D-Glucose 6-phosphate <=> beta-D-Fructose 6-phosphate (R02740, EC 5.3.1.9). Catalysed by glucose-6-phosphate isomerase: pgi.
* alpha-D-Ribose 1-phosphate <=> D-Ribose 5-phosphate (R01057, EC 5.4.2.2, 5.4.2.7). Catalysed by phosphoglucomutase: pgm (K0H63_09185); phosphopentomutase: K0H63_05295.
* 2-Deoxy-D-ribose 1-phosphate <=> 2-Deoxy-D-ribose 5-phosphate (R02749, EC 5.4.2.7). Catalysed by phosphopentomutase: K0H63_05295.
* 2-Deoxy-D-ribose 5-phosphate <=> D-Glyceraldehyde 3-phosphate. 2-Deoxy-D-ribose 5-phosphate <=> D-Glyceraldehyde 3-phosphate + Acetaldehyde (R01066, EC 4.1.2.4). Catalysed by deoxyribose-phosphate aldolase: deoC (K0H63_05285).

The pathway described above: Pentose phosphate pathway - Shewanella zhangzhouensis
KEGG pathway szh00030
Class: Metabolism > Carbohydrate metabolism

[Modules complete in this genome]
* Pentose phosphate pathway (Pentose phosphate cycle) (M00004)
* PRPP biosynthesis, ribose-5P => PRPP (M00005)
* Pentose phosphate pathway, oxidative phase, glucose-6P => ribulose-5P (M00006)
* Pentose phosphate pathway, non-oxidative phase, fructose-6P => ribose-5P (M00007)
* Entner-Doudoroff pathway, glucose-6P => glyceraldehyde-3P + pyruvate (M00008)
